EMBL GEMs Arcobacter lekithochrous LFT 1 7: Transport
Organism: Arcobacter lekithochrous LFT 1 7
56 reactions and 52 genes.
The model file names no subsystems; reactions are grouped by the subsystem or pathway that their identifiers have in BiGG, VMH, KEGG or MetaCyc, so a group may be only a fragment of its pathway.

- H+ [extracellular space] + 2-Phosphoglycolate [extracellular space] <=> 2-Phosphoglycolate [cytosol] + H+ [cytosol]. 2 Phosphoglycolate transport inout via proton symport, no gene assigned.
- 5-Methylthio-D-ribose [extracellular space] + H+ [extracellular space] <=> 5-Methylthio-D-ribose [cytosol] + H+ [cytosol]. 5 Methylthio D ribose transport inout via proton symport, no gene assigned.
- ATP [cytosol] + H2O [cytosol] + L-Alanine [extracellular space] => ADP [cytosol] + L-Alanine [cytosol] + H+ [cytosol] + Phosphate [cytosol]. L-alanine transport via ABC system, encoded by WP_071625742.1 and WP_071625743.1 and WP_071625744.1 and WP_071625745.1 and WP_071626398.1.
- L-Aspartate [extracellular space] + H+ [extracellular space] <=> L-Aspartate [cytosol] + H+ [cytosol]. L aspartate reversible transport via proton symport, encoded by WP_083574556.1.
- ATP [cytosol] + Cadmium [cytosol] + H2O [cytosol] => ADP [cytosol] + H+ [cytosol] + Phosphate [cytosol] + Cadmium [extracellular space]. Cadmium transport out via ABC system (EC 3.6.3.46), encoded by WP_071626982.1.
- Cadmium [cytosol] + H+ [extracellular space] + Potassium [extracellular space] => H+ [cytosol] + Potassium [cytosol] + Cadmium [extracellular space]. Cadminum transport out via antiport, encoded by WP_071625188.1.
- ATP [cytosol] + Cu2+ [cytosol] + H2O [cytosol] => ADP [cytosol] + H+ [cytosol] + Phosphate [cytosol] + Cu2+ [extracellular space]. Copper export via ATPase (EC 3.6.3.4), encoded by WP_071626982.1 or WP_071627456.1.
- D-Alanine [extracellular space] + H+ [extracellular space] <=> D-Alanine [cytosol] + H+ [cytosol]. D-alanine transport via proton symport, encoded by WP_071626093.1 or WP_071627841.1.
- Dodecanoate (n-C12:0) [periplasm] + H+ [periplasm] => Dodecanoate (n-C12:0) [cytosol] + H+ [cytosol]. Dodecanoate transport via proton symport, no gene assigned.
- H+ [extracellular space] + D-Serine [extracellular space] <=> H+ [cytosol] + D-Serine [cytosol]. D-serine transport via proton symport, encoded by WP_071627841.1.
- ATP [cytosol] + H2O [cytosol] + Fe2+ [extracellular space] => ADP [cytosol] + Fe2+ [cytosol] + H+ [cytosol] + Phosphate [cytosol]. Iron (II) transport via ABC system, encoded by WP_071626976.1 or WP_071627018.1 or (WP_071626344.1 and WP_083574612.1).
- Phosphoenolpyruvate [cytosol] + D-Fructose [extracellular space] => D-Fructose 1-phosphate [cytosol] + Pyruvate [cytosol]. D-fructose transport via PEP:Pyr PTS, encoded by WP_083574742.1.
- D-Galacturonate [extracellular space] + H+ [extracellular space] <=> D-Galacturonate [cytosol] + H+ [cytosol]. D-galacturonate transport via proton symport, reversible, encoded by WP_071627311.1.
- D-Glucuronate [extracellular space] + H+ [extracellular space] <=> D-Glucuronate [cytosol] + H+ [cytosol]. D-glucuronate transport via proton symport, reversible, encoded by WP_071627311.1.
- ATP [cytosol] + H2O [cytosol] + L-Glutamine [extracellular space] => ADP [cytosol] + L-Glutamine [cytosol] + H+ [cytosol] + Phosphate [cytosol]. L-glutamine transport via ABC system (EC 3.6.3.21), encoded by WP_071625866.1 and WP_071626409.1 and WP_071627611.1.
- ATP [cytosol] + H2O [cytosol] + L-Glutamate [extracellular space] => ADP [cytosol] + L-Glutamate [cytosol] + H+ [cytosol] + Phosphate [cytosol]. L-glutamate transport via ABC system (EC 3.6.3.21), encoded by WP_071627611.1 and WP_071627658.1.
- L-Glutamate [extracellular space] + H+ [extracellular space] <=> L-Glutamate [cytosol] + H+ [cytosol]. L glutamate transport via proton symport  reversible, encoded by WP_083574556.1.
- L-Glutamate [extracellular space] + Sodium [extracellular space] => L-Glutamate [cytosol] + Sodium [cytosol]. Na+/glutamate symport, encoded by WP_083574556.1.
- ATP [cytosol] + H2O [cytosol] + Glycine [periplasm] => ADP [cytosol] + Glycine [cytosol] + H+ [cytosol] + Phosphate [cytosol]. Glycine transport via ABC system, encoded by WP_071626312.1 and WP_071626313.1 and WP_071626314.1 and WP_071626315.1.
- Glycine betaine [extracellular space] + H+ [extracellular space] <=> Glycine betaine [cytosol] + H+ [cytosol]. Glycine betaine transport via proton symport, reversible, encoded by WP_071626070.1 or WP_083574704.1.
- H+ [periplasm] + Hexadecanoate (n-C16:0) [periplasm] => H+ [cytosol] + Hexadecanoate (n-C16:0) [cytosol]. Hexadecanoate transport via proton symport, encoded by WP_071626570.1.
- ATP [cytosol] + H2O [cytosol] + L-Isoleucine [extracellular space] => ADP [cytosol] + H+ [cytosol] + L-Isoleucine [cytosol] + Phosphate [cytosol]. L-isoleucine transport via ABC system, encoded by WP_071625742.1 and WP_071625743.1 and WP_071625744.1 and WP_071625745.1 and WP_071626398.1.
- H+ [extracellular space] + L-Isoleucine [extracellular space] <=> H+ [cytosol] + L-Isoleucine [cytosol]. L isoleucine reversible transport via proton symport, encoded by WP_071627656.1 and WP_083574678.1.
- H+ [extracellular space] + Myo-Inositol [extracellular space] <=> H+ [cytosol] + Myo-Inositol [cytosol]. Inositol transport in via proton symport, no gene assigned.
- ATP [cytosol] + H2O [cytosol] + L-Leucine [extracellular space] => ADP [cytosol] + H+ [cytosol] + L-Leucine [cytosol] + Phosphate [cytosol]. L-leucine transport via ABC system, encoded by WP_071625742.1 and WP_071625743.1 and WP_071625744.1 and WP_071625745.1 and WP_071626398.1.
- H+ [extracellular space] + L-Leucine [extracellular space] <=> H+ [cytosol] + L-Leucine [cytosol]. L leucine reversible transport via proton symport, encoded by WP_071627656.1 and WP_083574678.1.
- L-Lysine [cytosol] + H+ [extracellular space] => H+ [cytosol] + L-Lysine [extracellular space]. L lysine transport out via proton antiport reversible, encoded by WP_071626579.1.
- L-Lactate [cytosol] + Sodium [cytosol] + 2 H+ [extracellular space] + L-Malate [extracellular space] => 2 H+ [cytosol] + L-Malate [cytosol] + L-Lactate [extracellular space] + Sodium [extracellular space]. Malate HNa lactate antiporter, encoded by WP_087148736.1.
- ATP [cytosol] + H2O [cytosol] + L-Methionine [extracellular space] => ADP [cytosol] + H+ [cytosol] + L-Methionine [cytosol] + Phosphate [cytosol]. L-methionine transport via ABC system, encoded by WP_071627576.1 and WP_071627577.1 and WP_071627578.1.
- ATP [cytosol] + H2O [cytosol] + L Methionine S oxide [extracellular space] => ADP [cytosol] + H+ [cytosol] + Phosphate [cytosol] + L Methionine S oxide [cytosol]. L methionine S oxide transport via ABC system, encoded by WP_071627576.1 and WP_071627577.1 and WP_071627578.1.
- Magnesium [extracellular space] => Magnesium [cytosol]. Magnesium transport in/out via permease (no H+), encoded by WP_071625331.1 or WP_071627024.1.
- ATP [cytosol] + H2O [cytosol] + Mn2+ [extracellular space] => ADP [cytosol] + H+ [cytosol] + Mn2+ [cytosol] + Phosphate [cytosol]. Manganese transport via ABC system (EC 3.6.3.35), encoded by WP_071626706.1 and WP_071626821.1 and WP_071627447.1.
- Sodium [cytosol] + 2 H+ [extracellular space] => 2 H+ [cytosol] + Sodium [extracellular space]. Sodium proton antiporter (H:NA is 2), encoded by WP_071627360.1 or WP_071627513.1.
- H+ [periplasm] + Ammonium [periplasm] => H+ [cytosol] + Ammonium [cytosol]. Ammonia ireversible transport (periplasm), encoded by WP_071628056.1.
- ATP [cytosol] + H2O [cytosol] + Nickel [extracellular space] => ADP [cytosol] + H+ [cytosol] + Nickel [cytosol] + Phosphate [cytosol]. Nickel transport via ABC system (EC 3.6.3.24), no gene assigned.
- H+ [extracellular space] + Nitrate [extracellular space] => H+ [cytosol] + Nitrate [cytosol]. Nitrate transport in via proton symport, encoded by WP_071628062.1.
- H+ [periplasm] + Undecaprenyl diphosphate galactose-rhamnose-mannose-abequose-acetyl [cytosol] => H+ [cytosol] + Undecaprenyl diphosphate galactose-rhamnose-mannose-abequose-acetyl [periplasm]. O-antigen unit (O5) translocase, no gene assigned.
- Undecaprenyl diphosphate galactose-rhamnose-mannose-abequose-acetyl [periplasm] => Undecaprenyl diphosphate galactose-rhamnose-mannose-abequose-acetyl [extracellular space]. O-antigen unit (O5) translocase, no gene assigned.
- H+ [periplasm] + Octadecanoate (n-C18:0) [periplasm] => H+ [cytosol] + Octadecanoate (n-C18:0) [cytosol]. Octadecanoate transport via proton symport, encoded by WP_071626128.1.
- H+ [periplasm] + Octadecenoate (n-C18:1) [periplasm] => H+ [cytosol] + Octadecenoate (n-C18:1) [cytosol]. Octadecenoate transport via proton symport, encoded by WP_071626128.1.
- H+ [extracellular space] + Phenylacetic acid [extracellular space] <=> H+ [cytosol] + Phenylacetic acid [cytosol]. PACt2r, no gene assigned.
- ATP [cytosol] + H2O [cytosol] + Phosphate [extracellular space] => ADP [cytosol] + H+ [cytosol] + 2 Phosphate [cytosol]. Phosphate transport via ABC system (EC 3.6.3.27), encoded by WP_071626755.1.
- 3 Sodium [extracellular space] + Phosphate [extracellular space] => 3 Sodium [cytosol] + Phosphate [cytosol]. Phosphate transport in/out via three Na+ symporter, encoded by WP_071625218.1.
- ATP [cytosol] + H2O [cytosol] + L-Proline [extracellular space] => ADP [cytosol] + H+ [cytosol] + Phosphate [cytosol] + L-Proline [cytosol]. L-proline transport via ABC system, encoded by WP_071626068.1 and WP_071626069.1 and WP_071626139.1.
- H+ [extracellular space] + D-O-Phosphoserine [extracellular space] <=> H+ [cytosol] + D-O-Phosphoserine [cytosol]. D O Phosphoserine transport inout via proton symport, no gene assigned.
- H+ [extracellular space] + Sulfate [extracellular space] => H+ [cytosol] + Sulfate [cytosol]. Sulfate transport in via proton symport, encoded by WP_071625420.1.
- Sulfur [extracellular space] <=> Sulfur [cytosol]. Sulfur diffusion, spontaneous (no gene).
- H+ [extracellular space] + Thymine [extracellular space] <=> H+ [cytosol] + Thymine [cytosol]. Thymine transport inout via proton symport, no gene assigned.
- H+ [periplasm] + Tetradecanoate (n-C14:0) [periplasm] => H+ [cytosol] + Tetradecanoate (n-C14:0) [cytosol]. Tetradecanoate transport via proton symport, no gene assigned.
- H+ [extracellular space] + Uracil [extracellular space] => H+ [cytosol] + Uracil [cytosol]. Uracil transport in via proton symport, encoded by WP_071627805.1.
- ATP [cytosol] + H2O [cytosol] + L-Valine [extracellular space] => ADP [cytosol] + H+ [cytosol] + Phosphate [cytosol] + L-Valine [cytosol]. L-valine transport via ABC system, encoded by WP_071625742.1 and WP_071625743.1 and WP_071625744.1 and WP_071625745.1 and WP_071626398.1.
- H+ [extracellular space] + L-Valine [extracellular space] <=> H+ [cytosol] + L-Valine [cytosol]. L valine reversible transport via proton symport, encoded by WP_071627656.1 and WP_083574678.1.
- Citrate [extracellular space] + Co2+ [extracellular space] + H+ [extracellular space] => Citrate [cytosol] + Co2+ [cytosol] + H+ [cytosol]. Citrate transport in via Co complex, no gene assigned.
- Co2+ [cytosol] <=> Co2+ [extracellular space]. Cobalt (Co+2) transport via diffusion (extracellular to cytoplasm), no gene assigned.
- Zinc [cytosol] + H+ [extracellular space] + Potassium [extracellular space] => H+ [cytosol] + Potassium [cytosol] + Zinc [extracellular space]. Zinc transport out via antiport, encoded by WP_071625188.1.
- ATP [cytosol] + H2O [cytosol] + Zinc [extracellular space] => ADP [cytosol] + H+ [cytosol] + Phosphate [cytosol] + Zinc [cytosol]. Zinc transport via ABC system (EC 3.6.3.5), encoded by WP_071626706.1 and WP_071626821.1 and WP_071627447.1.